Fatty acid oxidation in Aeromonas bestiarum
Subsystem of Aeromonas_bestiarum_S19_bc19_testmultiplegenomes (TheMEMOLab/SalmonMicrobialGenomeAtlas_SMGA), a genome-scale metabolic model of Aeromonas bestiarum. It holds 14 reactions and 10 genes.

1. acetyl-CoA C-acyltransferase (butanoyl-CoA) (r) (ACACT2r), EC 2.3.1.16, 2.3.1.9
   Acetyl-CoA + Butanoyl-CoA ⇌ 3-Oxohexanoyl-CoA + CoA  (cytosol)
   Genes: (Aeromonas_bestiarum_S19_bc19__testmultiplegenomes.RAST.CDS.1632 or Aeromonas_bestiarum_S19_bc19__testmultiplegenomes.RAST.CDS.4165 or Aeromonas_bestiarum_S19_bc19__testmultiplegenomes.RAST.CDS.4268) or Aeromonas_bestiarum_S19_bc19__testmultiplegenomes.RAST.CDS.4165

2. acetyl-CoA C-acyltransferase (hexanoyl-CoA) (r) (ACACT3r), EC 2.3.1.9
   Acetyl-CoA + Hexanoyl-CoA (n-C6:0CoA) ⇌ 3-Oxooctanoyl-CoA + CoA  (cytosol)
   Genes: Aeromonas_bestiarum_S19_bc19__testmultiplegenomes.RAST.CDS.4268 or Aeromonas_bestiarum_S19_bc19__testmultiplegenomes.RAST.CDS.4165 or Aeromonas_bestiarum_S19_bc19__testmultiplegenomes.RAST.CDS.1632

3. acetyl-CoA C-acyltransferase (octanoyl-CoA) (r) (ACACT4r), EC 2.3.1.16, 2.3.1.9
   Acetyl-CoA + Octanoyl-CoA (n-C8:0CoA) ⇌ 3-Oxodecanoyl-CoA + CoA  (cytosol)
   Genes: (Aeromonas_bestiarum_S19_bc19__testmultiplegenomes.RAST.CDS.1632 or Aeromonas_bestiarum_S19_bc19__testmultiplegenomes.RAST.CDS.4268 or Aeromonas_bestiarum_S19_bc19__testmultiplegenomes.RAST.CDS.4165) or (Aeromonas_bestiarum_S19_bc19__testmultiplegenomes.RAST.CDS.4165 or Aeromonas_bestiarum_S19_bc19__testmultiplegenomes.RAST.CDS.4268 or Aeromonas_bestiarum_S19_bc19__testmultiplegenomes.RAST.CDS.1632)

4. acetyl-CoA C-acyltransferase (decanoyl-CoA) (r) (ACACT5r), EC 2.3.1.9
   Acetyl-CoA + Decanoyl-CoA (n-C10:0CoA) ⇌ 3-Oxododecanoyl-CoA + CoA  (cytosol)
   Genes: (Aeromonas_bestiarum_S19_bc19__testmultiplegenomes.RAST.CDS.1632 or Aeromonas_bestiarum_S19_bc19__testmultiplegenomes.RAST.CDS.4268 or Aeromonas_bestiarum_S19_bc19__testmultiplegenomes.RAST.CDS.4165) or (Aeromonas_bestiarum_S19_bc19__testmultiplegenomes.RAST.CDS.1632 or Aeromonas_bestiarum_S19_bc19__testmultiplegenomes.RAST.CDS.4165 or Aeromonas_bestiarum_S19_bc19__testmultiplegenomes.RAST.CDS.4268)

5. acetyl-CoA C-acyltransferase (dodecanoyl-CoA) (r) (ACACT6r), EC 2.3.1.16, 2.3.1.9
   Acetyl-CoA + Dodecanoyl-CoA (n-C12:0CoA) ⇌ 3-Oxotetradecanoyl-CoA + CoA  (cytosol)
   Genes: (Aeromonas_bestiarum_S19_bc19__testmultiplegenomes.RAST.CDS.1632 or Aeromonas_bestiarum_S19_bc19__testmultiplegenomes.RAST.CDS.4165 or Aeromonas_bestiarum_S19_bc19__testmultiplegenomes.RAST.CDS.4268) or (Aeromonas_bestiarum_S19_bc19__testmultiplegenomes.RAST.CDS.1632 or Aeromonas_bestiarum_S19_bc19__testmultiplegenomes.RAST.CDS.4268 or Aeromonas_bestiarum_S19_bc19__testmultiplegenomes.RAST.CDS.4165)

6. acetyl-CoA C-acyltransferase (tetradecanoyl-CoA) (r) (ACACT7r), EC 2.3.1.155, 2.3.1.16, 2.3.1.9
   Acetyl-CoA + Tetradecanoyl-CoA (n-C14:0CoA) ⇌ 3-oxopalmitoyl-CoA(4-) + CoA  (cytosol)
   Genes: Aeromonas_bestiarum_S19_bc19__testmultiplegenomes.RAST.CDS.1632 or Aeromonas_bestiarum_S19_bc19__testmultiplegenomes.RAST.CDS.4268 or Aeromonas_bestiarum_S19_bc19__testmultiplegenomes.RAST.CDS.4165

7. Acetyl Coenzyme A Carboxylase (ACCOAC), EC 6.4.1.2
   Acetyl-CoA + ATP + Bicarbonate → ADP + H+ + Malonyl-CoA + phosphate  (cytosol)
   Genes: Aeromonas_bestiarum_S19_bc19__testmultiplegenomes.RAST.CDS.2960 or Aeromonas_bestiarum_S19_bc19__testmultiplegenomes.RAST.CDS.3581

8. Malonyl Coenzyme A-Acp Transacylase (MCOATA), EC 2.3.1.-, 2.3.1.0, 2.3.1.39
   acyl carrier protein + Malonyl-CoA ⇌ CoA + Malonyl-[acyl-carrier protein]  (cytosol)
   Genes: (Aeromonas_bestiarum_S19_bc19__testmultiplegenomes.RAST.CDS.2657 or Aeromonas_bestiarum_S19_bc19__testmultiplegenomes.RAST.CDS.2656 or Aeromonas_bestiarum_S19_bc19__testmultiplegenomes.RAST.CDS.4103) or Aeromonas_bestiarum_S19_bc19__testmultiplegenomes.RAST.CDS.4105

9. Acetyl Coenzyme A Acp Transacylase (ACOATA), EC 2.3.1.-, 2.3.1.179, 2.3.1.180
   acyl carrier protein + Acetyl-CoA ⇌ Acetyl-ACP + CoA  (cytosol)
   Genes: Aeromonas_bestiarum_S19_bc19__testmultiplegenomes.RAST.CDS.2657 or Aeromonas_bestiarum_S19_bc19__testmultiplegenomes.RAST.CDS.2656 or Aeromonas_bestiarum_S19_bc19__testmultiplegenomes.RAST.CDS.4103

10. fatty-acid-CoA thioesterase (dodecanoate) (FACOAE120), EC 3.1.2.2
   Dodecanoyl-CoA (n-C12:0CoA) + H2O → CoA + laurate + H+  (cytosol)
   Genes: Aeromonas_bestiarum_S19_bc19__testmultiplegenomes.RAST.CDS.3324

11. fatty-acid-CoA thioesterase (tetradecenoate) (FACOAE141)
   H2O + Tetradecenoyl-CoA (n-C14:1CoA) → CoA + H+ + tetradecenoate (n-C14:1)  (cytosol)
   Genes: Aeromonas_bestiarum_S19_bc19__testmultiplegenomes.RAST.CDS.3324

12. fatty-acid-CoA thioesterase (hexadecanoate) (FACOAE160), EC 3.1.2.2, 3.1.2.22
   H2O + Palmitoyl-CoA (n-C16:0CoA) → CoA + H+ + Hexadecanoate (n-C16:0)  (cytosol)
   Genes: Aeromonas_bestiarum_S19_bc19__testmultiplegenomes.RAST.CDS.3324

13. fatty-acid-CoA thioesterase (octadecanoate) (FACOAE180), EC 3.1.2.2
   H2O + Stearoyl-CoA (n-C18:0CoA) → CoA + H+ + octadecanoate (n-C18:0)  (cytosol)
   Genes: Aeromonas_bestiarum_S19_bc19__testmultiplegenomes.RAST.CDS.3324

14. fatty-acid-CoA thioesterase (tetradecanoate) (HMR_0197)
   H2O + Tetradecanoyl-CoA (n-C14:0CoA) → CoA + H+ + tetradecanoate (n-C14:0)  (cytosol)
   Genes: Aeromonas_bestiarum_S19_bc19__testmultiplegenomes.RAST.CDS.3324

Genes: Aeromonas_bestiarum_S19_bc19__testmultiplegenomes.RAST.CDS.1632, Aeromonas_bestiarum_S19_bc19__testmultiplegenomes.RAST.CDS.4165, Aeromonas_bestiarum_S19_bc19__testmultiplegenomes.RAST.CDS.4268, Aeromonas_bestiarum_S19_bc19__testmultiplegenomes.RAST.CDS.2960, Aeromonas_bestiarum_S19_bc19__testmultiplegenomes.RAST.CDS.3581, Aeromonas_bestiarum_S19_bc19__testmultiplegenomes.RAST.CDS.2657, Aeromonas_bestiarum_S19_bc19__testmultiplegenomes.RAST.CDS.2656, Aeromonas_bestiarum_S19_bc19__testmultiplegenomes.RAST.CDS.4103, Aeromonas_bestiarum_S19_bc19__testmultiplegenomes.RAST.CDS.3324, Aeromonas_bestiarum_S19_bc19__testmultiplegenomes.RAST.CDS.4105